Pathway: Fatty acid biosynthesis - Aeromonas bestiarum
KEGG pathway abes00061
Organism: Aeromonas bestiarum (Prokaryotes > Bacteria > other Gammaproteobacteria > Aeromonas)
Derived from the reference map by orthology, which does not show that the pathway is active here.
Class: Metabolism > Lipid metabolism

Fatty acid biosynthesis, elongation (module M00083, complete in this genome)
(1) Acetyl-[acyl-carrier protein] + Malonyl-[acyl-carrier protein] => Acetoacetyl-[acp]. Acetyl-[acyl-carrier protein] + Malonyl-[acyl-carrier protein] <=> Acetoacetyl-[acp] + CO2 + Acyl-carrier protein (R04355, EC 2.3.1.179, 2.3.1.41). Catalysed by 3-oxoacyl-[acyl-carrier-protein] synthase I: IU367_04455, fabB (IU367_09465); 3-oxoacyl-[acyl-carrier-protein] synthase II: IU367_04470, fabF (IU367_11025).
(2) Acetoacetyl-[acp] <=> (3R)-3-Hydroxybutanoyl-[acyl-carrier protein]. (3R)-3-Hydroxybutanoyl-[acyl-carrier protein] + NADP+ <=> Acetoacetyl-[acp] + NADPH + H+ (R04533, EC 1.1.1.100). Catalysed by 3-oxoacyl-[acyl-carrier protein] reductase: fabG (IU367_04465), fabG (IU367_11035), IU367_11850, IU367_19465.
(3) (3R)-3-Hydroxybutanoyl-[acyl-carrier protein] <=> But-2-enoyl-[acyl-carrier protein]. (3R)-3-Hydroxybutanoyl-[acyl-carrier protein] <=> But-2-enoyl-[acyl-carrier protein] + H2O (R04428, EC 4.2.1.59). Catalysed by 3-hydroxyacyl-[acyl-carrier protein] dehydratase / trans-2-decenoyl-[acyl-carrier protein] isomerase: fabA (IU367_10865); 3-hydroxyacyl-[acyl-carrier-protein] dehydratase: fabZ (IU367_16045).
(4) But-2-enoyl-[acyl-carrier protein] <=> Butyryl-[acp]. Butyryl-[acp] + NAD+ <=> But-2-enoyl-[acyl-carrier protein] + NADH + H+ (R04429, EC 1.3.1.9). Catalysed by enoyl-[acyl-carrier protein] reductase / trans-2-enoyl-CoA reductase (NAD+): IU367_08555, IU367_00275.
(5) Butyryl-[acp] + Malonyl-[acyl-carrier protein] => 3-Oxohexanoyl-[acp]. Butyryl-[acp] + Malonyl-[acyl-carrier protein] <=> 3-Oxohexanoyl-[acp] + CO2 + Acyl-carrier protein (R04952, EC 2.3.1.179, 2.3.1.41). Catalysed by 3-oxoacyl-[acyl-carrier-protein] synthase I: IU367_04455, fabB; 3-oxoacyl-[acyl-carrier-protein] synthase II: IU367_04470, fabF.
(6) 3-Oxohexanoyl-[acp] <=> (3R)-3-Hydroxyhexanoyl-[acyl-carrier protein]. (3R)-3-Hydroxyhexanoyl-[acyl-carrier protein] + NADP+ <=> 3-Oxohexanoyl-[acp] + NADPH + H+ (R04953, EC 1.1.1.100). Catalysed by 3-oxoacyl-[acyl-carrier protein] reductase: fabG, IU367_11850, IU367_19465.
(7) (3R)-3-Hydroxyhexanoyl-[acyl-carrier protein] <=> trans-Hex-2-enoyl-[acp]. (3R)-3-Hydroxyhexanoyl-[acyl-carrier protein] <=> trans-Hex-2-enoyl-[acp] + H2O (R04954, EC 4.2.1.59). Catalysed by 3-hydroxyacyl-[acyl-carrier protein] dehydratase / trans-2-decenoyl-[acyl-carrier protein] isomerase: fabA; 3-hydroxyacyl-[acyl-carrier-protein] dehydratase: fabZ.
(8) trans-Hex-2-enoyl-[acp] <=> Hexanoyl-[acp]. Hexanoyl-[acp] + NAD+ <=> trans-Hex-2-enoyl-[acp] + NADH + H+ (R04955, EC 1.3.1.9). Catalysed by enoyl-[acyl-carrier protein] reductase / trans-2-enoyl-CoA reductase (NAD+): IU367_08555, IU367_00275.
(9) Hexanoyl-[acp] + Malonyl-[acyl-carrier protein] => 3-Oxooctanoyl-[acp]. Hexanoyl-[acp] + Malonyl-[acyl-carrier protein] <=> 3-Oxooctanoyl-[acp] + CO2 + Acyl-carrier protein (R04957, EC 2.3.1.179, 2.3.1.41). Catalysed by 3-oxoacyl-[acyl-carrier-protein] synthase I: IU367_04455, fabB; 3-oxoacyl-[acyl-carrier-protein] synthase II: IU367_04470, fabF.
(10) 3-Oxooctanoyl-[acp] <=> (3R)-3-Hydroxyoctanoyl-[acyl-carrier protein]. (3R)-3-Hydroxyoctanoyl-[acyl-carrier protein] + NADP+ <=> 3-Oxooctanoyl-[acp] + NADPH + H+ (R04536, EC 1.1.1.100). Catalysed by 3-oxoacyl-[acyl-carrier protein] reductase: fabG, IU367_11850, IU367_19465.
(11) (3R)-3-Hydroxyoctanoyl-[acyl-carrier protein] <=> trans-Oct-2-enoyl-[acp]. (3R)-3-Hydroxyoctanoyl-[acyl-carrier protein] <=> trans-Oct-2-enoyl-[acp] + H2O (R04537, EC 4.2.1.59). Catalysed by 3-hydroxyacyl-[acyl-carrier protein] dehydratase / trans-2-decenoyl-[acyl-carrier protein] isomerase: fabA; 3-hydroxyacyl-[acyl-carrier-protein] dehydratase: fabZ.
(12) trans-Oct-2-enoyl-[acp] <=> Octanoyl-[acp]. Octanoyl-[acp] + NAD+ <=> trans-Oct-2-enoyl-[acp] + NADH + H+ (R04958, EC 1.3.1.9). Catalysed by enoyl-[acyl-carrier protein] reductase / trans-2-enoyl-CoA reductase (NAD+): IU367_08555, IU367_00275.
(13) Octanoyl-[acp] + Malonyl-[acyl-carrier protein] => 3-Oxodecanoyl-[acp]. Octanoyl-[acp] + Malonyl-[acyl-carrier protein] <=> 3-Oxodecanoyl-[acp] + CO2 + Acyl-carrier protein (R04960, EC 2.3.1.179, 2.3.1.41). Catalysed by 3-oxoacyl-[acyl-carrier-protein] synthase I: IU367_04455, fabB; 3-oxoacyl-[acyl-carrier-protein] synthase II: IU367_04470, fabF.
(14) 3-Oxodecanoyl-[acp] <=> (3R)-3-Hydroxydecanoyl-[acyl-carrier protein]. (3R)-3-Hydroxydecanoyl-[acyl-carrier protein] + NADP+ <=> 3-Oxodecanoyl-[acp] + NADPH (R04534, EC 1.1.1.100). Catalysed by 3-oxoacyl-[acyl-carrier protein] reductase: fabG, IU367_11850, IU367_19465.
(15) (3R)-3-Hydroxydecanoyl-[acyl-carrier protein] <=> trans-Dec-2-enoyl-[acp]. (3R)-3-Hydroxydecanoyl-[acyl-carrier protein] <=> trans-Dec-2-enoyl-[acp] + H2O (R04535, EC 4.2.1.59). Catalysed by 3-hydroxyacyl-[acyl-carrier protein] dehydratase / trans-2-decenoyl-[acyl-carrier protein] isomerase: fabA; 3-hydroxyacyl-[acyl-carrier-protein] dehydratase: fabZ.
(16) trans-Dec-2-enoyl-[acp] <=> Decanoyl-[acp]. Decanoyl-[acp] + NAD+ <=> trans-Dec-2-enoyl-[acp] + NADH + H+ (R04961, EC 1.3.1.9). Catalysed by enoyl-[acyl-carrier protein] reductase / trans-2-enoyl-CoA reductase (NAD+): IU367_08555, IU367_00275.
(17) Decanoyl-[acp] + Malonyl-[acyl-carrier protein] => 3-Oxododecanoyl-[acp]. Decanoyl-[acp] + Malonyl-[acyl-carrier protein] <=> 3-Oxododecanoyl-[acp] + CO2 + Acyl-carrier protein (R04963, EC 2.3.1.179, 2.3.1.41). Catalysed by 3-oxoacyl-[acyl-carrier-protein] synthase I: IU367_04455, fabB; 3-oxoacyl-[acyl-carrier-protein] synthase II: IU367_04470, fabF.
(18) 3-Oxododecanoyl-[acp] <=> (3R)-3-Hydroxydodecanoyl-[acyl-carrier protein]. (3R)-3-Hydroxydodecanoyl-[acyl-carrier protein] + NADP+ <=> 3-Oxododecanoyl-[acp] + NADPH + H+ (R04964, EC 1.1.1.100). Catalysed by 3-oxoacyl-[acyl-carrier protein] reductase: fabG, IU367_11850, IU367_19465.
(19) (3R)-3-Hydroxydodecanoyl-[acyl-carrier protein] <=> trans-Dodec-2-enoyl-[acp]. (3R)-3-Hydroxydodecanoyl-[acyl-carrier protein] <=> trans-Dodec-2-enoyl-[acp] + H2O (R04965, EC 4.2.1.59). Catalysed by 3-hydroxyacyl-[acyl-carrier protein] dehydratase / trans-2-decenoyl-[acyl-carrier protein] isomerase: fabA; 3-hydroxyacyl-[acyl-carrier-protein] dehydratase: fabZ.
(20) trans-Dodec-2-enoyl-[acp] <=> Dodecanoyl-[acyl-carrier protein]. Dodecanoyl-[acyl-carrier protein] + NAD+ <=> trans-Dodec-2-enoyl-[acp] + NADH + H+ (R04724, EC 1.3.1.9). Catalysed by enoyl-[acyl-carrier protein] reductase / trans-2-enoyl-CoA reductase (NAD+): IU367_08555, IU367_00275.
(21) Dodecanoyl-[acyl-carrier protein] + Malonyl-[acyl-carrier protein] => 3-Oxotetradecanoyl-[acp]. Dodecanoyl-[acyl-carrier protein] + Malonyl-[acyl-carrier protein] <=> 3-Oxotetradecanoyl-[acp] + CO2 + Acyl-carrier protein (R04726, EC 2.3.1.179, 2.3.1.41). Catalysed by 3-oxoacyl-[acyl-carrier-protein] synthase I: IU367_04455, fabB; 3-oxoacyl-[acyl-carrier-protein] synthase II: IU367_04470, fabF.
(22) 3-Oxotetradecanoyl-[acp] <=> (3R)-3-Hydroxytetradecanoyl-[acyl-carrier protein]. (3R)-3-Hydroxytetradecanoyl-[acyl-carrier protein] + NADP+ <=> 3-Oxotetradecanoyl-[acp] + NADPH + H+ (R04566, EC 1.1.1.100). Catalysed by 3-oxoacyl-[acyl-carrier protein] reductase: fabG, IU367_11850, IU367_19465.
(23) (3R)-3-Hydroxytetradecanoyl-[acyl-carrier protein] <=> trans-Tetradec-2-enoyl-[acp]. (3R)-3-Hydroxytetradecanoyl-[acyl-carrier protein] <=> trans-Tetradec-2-enoyl-[acp] + H2O (R04568, EC 4.2.1.59). Catalysed by 3-hydroxyacyl-[acyl-carrier protein] dehydratase / trans-2-decenoyl-[acyl-carrier protein] isomerase: fabA; 3-hydroxyacyl-[acyl-carrier-protein] dehydratase: fabZ.
(24) trans-Tetradec-2-enoyl-[acp] <=> Tetradecanoyl-[acp]. Tetradecanoyl-[acp] + NAD+ <=> trans-Tetradec-2-enoyl-[acp] + NADH + H+ (R04966, EC 1.3.1.9). Catalysed by enoyl-[acyl-carrier protein] reductase / trans-2-enoyl-CoA reductase (NAD+): IU367_08555, IU367_00275.
(25) Tetradecanoyl-[acp] + Malonyl-[acyl-carrier protein] => 3-Oxohexadecanoyl-[acp]. Tetradecanoyl-[acp] + Malonyl-[acyl-carrier protein] <=> 3-Oxohexadecanoyl-[acp] + CO2 + Acyl-carrier protein (R04968, EC 2.3.1.179, 2.3.1.41). Catalysed by 3-oxoacyl-[acyl-carrier-protein] synthase I: IU367_04455, fabB; 3-oxoacyl-[acyl-carrier-protein] synthase II: IU367_04470, fabF.
(26) 3-Oxohexadecanoyl-[acp] <=> (3R)-3-Hydroxypalmitoyl-[acyl-carrier protein]. (3R)-3-Hydroxypalmitoyl-[acyl-carrier protein] + NADP+ <=> 3-Oxohexadecanoyl-[acp] + NADPH + H+ (R04543, EC 1.1.1.100). Catalysed by 3-oxoacyl-[acyl-carrier protein] reductase: fabG, IU367_11850, IU367_19465.
(27) (3R)-3-Hydroxypalmitoyl-[acyl-carrier protein] <=> trans-Hexadec-2-enoyl-[acp]. (3R)-3-Hydroxypalmitoyl-[acyl-carrier protein] <=> trans-Hexadec-2-enoyl-[acp] + H2O (R04544, EC 4.2.1.59). Catalysed by 3-hydroxyacyl-[acyl-carrier protein] dehydratase / trans-2-decenoyl-[acyl-carrier protein] isomerase: fabA; 3-hydroxyacyl-[acyl-carrier-protein] dehydratase: fabZ.
(28) trans-Hexadec-2-enoyl-[acp] <=> Hexadecanoyl-[acp]. Hexadecanoyl-[acp] + NAD+ <=> trans-Hexadec-2-enoyl-[acp] + NADH + H+ (R04969, EC 1.3.1.9). Catalysed by enoyl-[acyl-carrier protein] reductase / trans-2-enoyl-CoA reductase (NAD+): IU367_08555, IU367_00275.

Fatty acid biosynthesis, initiation (module M00082, complete in this genome)
(1) Acetyl-CoA <=> Malonyl-CoA. ATP + Acetyl-CoA + HCO3- <=> ADP + Orthophosphate + Malonyl-CoA (R00742, EC 6.4.1.2). Catalysed by acetyl-CoA carboxylase, biotin carboxylase subunit: accC (IU367_04640); acetyl-CoA carboxylase carboxyl transferase subunit alpha: accA (IU367_16020); acetyl-CoA carboxylase carboxyl transferase subunit beta: IU367_08295; acetyl-CoA carboxylase biotin carboxyl carrier protein: IU367_04645.
(2) Malonyl-CoA => Malonyl-[acyl-carrier protein]. Malonyl-CoA + Acyl-carrier protein <=> CoA + Malonyl-[acyl-carrier protein] (R01626, EC 2.3.1.39). Catalysed by [acyl-carrier-protein] S-malonyltransferase: fabD (IU367_11040).
(3) From the substrate of step 1: Acetyl-CoA => Acetyl-[acyl-carrier protein]. Reaction R01624. No gene is listed for this step.
(4) Acetyl-[acyl-carrier protein] + Malonyl-[acyl-carrier protein] => Acetoacetyl-[acp]. Reaction R04355 (IU367_04455, fabB, IU367_04470, fabF), as in step 1 of module M00083.
Alternative to steps 3-4: Acetyl-CoA + Malonyl-[acyl-carrier protein] => Acetoacetyl-[acp]. Acetyl-CoA + Malonyl-[acyl-carrier protein] <=> Acetoacetyl-[acp] + CoA + CO2 (R10707, EC 2.3.1.180). Catalysed by 3-oxoacyl-[acyl-carrier-protein] synthase III: IU367_11045, IU367_16515.

Further reactions
Hexadecanoic acid => Palmitoyl-CoA. ATP + Hexadecanoic acid + CoA <=> AMP + Palmitoyl-CoA + Diphosphate (R01280, EC 6.2.1.3). Catalysed by long-chain-fatty-acid---CoA ligase: IU367_09310, fadD (IU367_11265), IU367_18115.
Acyl-[acyl-carrier protein] + Malonyl-[acyl-carrier protein] => 3-Oxoacyl-[acyl-carrier protein]. Acyl-[acyl-carrier protein] + Malonyl-[acyl-carrier protein] <=> 3-Oxoacyl-[acyl-carrier protein] + CO2 + Acyl-carrier protein (R02768, EC 2.3.1.179, 2.3.1.41). Catalysed by 3-oxoacyl-[acyl-carrier-protein] synthase I: IU367_04455, fabB; 3-oxoacyl-[acyl-carrier-protein] synthase II: IU367_04470, fabF.
3-Oxoacyl-[acyl-carrier protein] <=> (3R)-3-Hydroxyacyl-[acyl-carrier protein]. (3R)-3-Hydroxyacyl-[acyl-carrier protein] + NADP+ <=> 3-Oxoacyl-[acyl-carrier protein] + NADPH + H+ (R02767, EC 1.1.1.100). Catalysed by 3-oxoacyl-[acyl-carrier protein] reductase: fabG, IU367_11850, IU367_19465.
(3R)-3-Hydroxyacyl-[acyl-carrier protein] <=> trans-2,3-Dehydroacyl-[acyl-carrier protein]. (3R)-3-Hydroxyacyl-[acyl-carrier protein] <=> trans-2,3-Dehydroacyl-[acyl-carrier protein] + H2O (R10208, EC 4.2.1.59). Catalysed by 3-hydroxyacyl-[acyl-carrier protein] dehydratase / trans-2-decenoyl-[acyl-carrier protein] isomerase: fabA; 3-hydroxyacyl-[acyl-carrier-protein] dehydratase: fabZ.
trans-2,3-Dehydroacyl-[acyl-carrier protein] <=> Acyl-[acyl-carrier protein]. Acyl-[acyl-carrier protein] + NAD+ <=> trans-2,3-Dehydroacyl-[acyl-carrier protein] + NADH + H+ (R01403, EC 1.3.1.9). Catalysed by enoyl-[acyl-carrier protein] reductase / trans-2-enoyl-CoA reductase (NAD+): IU367_08555, IU367_00275.
Hexadecanoyl-[acp] + Malonyl-[acyl-carrier protein] => 3-Oxostearoyl-[acp]. Hexadecanoyl-[acp] + Malonyl-[acyl-carrier protein] <=> 3-Oxostearoyl-[acp] + Acyl-carrier protein + CO2 (R07762, EC 2.3.1.179, 2.3.1.41). Catalysed by 3-oxoacyl-[acyl-carrier-protein] synthase I: IU367_04455, fabB; 3-oxoacyl-[acyl-carrier-protein] synthase II: IU367_04470, fabF.
3-Oxostearoyl-[acp] <=> (3R)-3-Hydroxyoctadecanoyl-[acyl-carrier protein]. 3-Oxostearoyl-[acp] + NADPH + H+ <=> (3R)-3-Hydroxyoctadecanoyl-[acyl-carrier protein] + NADP+ (R07763, EC 1.1.1.100). Catalysed by 3-oxoacyl-[acyl-carrier protein] reductase: fabG, IU367_11850, IU367_19465.
(3R)-3-Hydroxyoctadecanoyl-[acyl-carrier protein] <=> (2E)-Octadecenoyl-[acp]. (3R)-3-Hydroxyoctadecanoyl-[acyl-carrier protein] <=> (2E)-Octadecenoyl-[acp] + H2O (R07764, EC 2.3.1.-, 4.2.1.-). Catalysed by 3-hydroxyacyl-[acyl-carrier-protein] dehydratase: fabZ.
trans-Dec-2-enoyl-[acp] <=> cis-Dec-3-enoyl-[acp] (R07639, EC 5.3.3.14). Catalysed by 3-hydroxyacyl-[acyl-carrier protein] dehydratase / trans-2-decenoyl-[acyl-carrier protein] isomerase: fabA.
Long-chain fatty acid => Long-chain acyl-CoA. ATP + Long-chain fatty acid + CoA <=> AMP + Diphosphate + Long-chain acyl-CoA (R00390, EC 6.2.1.3). Catalysed by long-chain-fatty-acid---CoA ligase: IU367_09310, fadD, IU367_18115.

Compounds on the reference map, across all species
Acetyl-CoA; Malonyl-CoA; Palmitoyl-CoA; Acyl-[acyl-carrier protein]; Acyl-carrier protein; Hexadecanoic acid; Malonate; Long-chain fatty acid; 3-Oxoacyl-[acyl-carrier protein]; trans-2,3-Dehydroacyl-[acyl-carrier protein]; (9Z)-Octadecenoic acid; Oleoyl-[acyl-carrier protein]; Malonyl-[acyl-carrier protein]; (3R)-3-Hydroxyacyl-[acyl-carrier protein]; Octadecanoic acid; Decanoic acid; Dodecanoic acid; Long-chain acyl-CoA; Acetyl-[acyl-carrier protein]; Octadecanoyl-[acyl-carrier protein]; cis-Dec-3-enoyl-[acp]; But-2-enoyl-[acyl-carrier protein]; (3R)-3-Hydroxybutanoyl-[acyl-carrier protein]; (3R)-3-Hydroxydecanoyl-[acyl-carrier protein]; (3R)-3-Hydroxyoctanoyl-[acyl-carrier protein]; (3R)-3-Hydroxypalmitoyl-[acyl-carrier protein]; (3R)-3-Hydroxytetradecanoyl-[acyl-carrier protein]; Dodecanoyl-[acyl-carrier protein]; Acetoacetyl-[acp]; Butyryl-[acp]; 3-Oxohexanoyl-[acp]; (3R)-3-Hydroxyhexanoyl-[acyl-carrier protein]; trans-Hex-2-enoyl-[acp]; Hexanoyl-[acp]; 3-Oxooctanoyl-[acp]; trans-Oct-2-enoyl-[acp]; Octanoyl-[acp]; 3-Oxodecanoyl-[acp]; trans-Dec-2-enoyl-[acp]; Decanoyl-[acp]; 3-Oxododecanoyl-[acp]; (3R)-3-Hydroxydodecanoyl-[acyl-carrier protein]; trans-Dodec-2-enoyl-[acp]; 3-Oxotetradecanoyl-[acp]; trans-Tetradec-2-enoyl-[acp]; Tetradecanoyl-[acp]; 3-Oxohexadecanoyl-[acp]; trans-Hexadec-2-enoyl-[acp]; Hexadecanoyl-[acp]; Octanoic acid; Tetradecanoic acid; (9Z)-Hexadecenoic acid; 3-Oxostearoyl-[acp]; (3R)-3-Hydroxyoctadecanoyl-[acyl-carrier protein]; (2E)-Octadecenoyl-[acp]; Hexadecenoyl-[acyl-carrier protein]; Long-chain acyl-[acyl-carrier protein]; n-7 Unsaturated acyl-[acyl-carrier protein]

Modules complete in this genome
beta-Oxidation, acyl-CoA synthesis (M00086)
Fatty acid biosynthesis, initiation (M00082)
Fatty acid biosynthesis, elongation (M00083)

Related pathways
Citrate cycle (TCA cycle); Fatty acid degradation; beta-Alanine metabolism; Glycerolipid metabolism; Glycerophospholipid metabolism; Pyruvate metabolism; Lipoic acid metabolism
